Pathway: Terpenoid backbone biosynthesis - Fusobacterium necrophorum subsp. funduliforme
KEGG pathway fnf00900
Organism: Fusobacterium necrophorum subsp. funduliforme (Prokaryotes > Bacteria > Fusobacteriota > Fusobacterium)
Derived from the reference map by orthology, which does not show that the pathway is active here.
Class: Metabolism > Metabolism of terpenoids and polyketides

C5 isoprenoid biosynthesis, non-mevalonate pathway (module M00096, partly present)
1) D-Glyceraldehyde 3-phosphate + Pyruvate <=> 1-Deoxy-D-xylulose 5-phosphate. Pyruvate + D-Glyceraldehyde 3-phosphate <=> 1-Deoxy-D-xylulose 5-phosphate + CO2 (R05636, EC 2.2.1.7). Catalysed by 1-deoxy-D-xylulose-5-phosphate synthase: BSQ88_05275, dxs (BSQ88_08730).
2) 1-Deoxy-D-xylulose 5-phosphate => 2-C-Methyl-D-erythritol 4-phosphate. 2-C-Methyl-D-erythritol 4-phosphate + NADP+ <=> 1-Deoxy-D-xylulose 5-phosphate + NADPH + H+ (R05688, EC 1.1.1.267). Catalysed by 1-deoxy-D-xylulose-5-phosphate reductoisomerase: BSQ88_09610.
3) 2-C-Methyl-D-erythritol 4-phosphate => 4-(Cytidine 5'-diphospho)-2-C-methyl-D-erythritol. 2-C-Methyl-D-erythritol 4-phosphate + CTP <=> 4-(Cytidine 5'-diphospho)-2-C-methyl-D-erythritol + Diphosphate (R05633, EC 2.7.7.60). Catalysed by 2-C-methyl-D-erythritol 4-phosphate cytidylyltransferase: ispD (BSQ88_00430).
4) 4-(Cytidine 5'-diphospho)-2-C-methyl-D-erythritol => 2-Phospho-4-(cytidine 5'-diphospho)-2-C-methyl-D-erythritol. 4-(Cytidine 5'-diphospho)-2-C-methyl-D-erythritol + ATP <=> 2-Phospho-4-(cytidine 5'-diphospho)-2-C-methyl-D-erythritol + ADP (R05634, EC 2.7.1.148). Catalysed by 4-diphosphocytidyl-2-C-methyl-D-erythritol kinase: ispE (BSQ88_10250).
5) 2-Phospho-4-(cytidine 5'-diphospho)-2-C-methyl-D-erythritol => 2-C-Methyl-D-erythritol 2,4-cyclodiphosphate. 2-Phospho-4-(cytidine 5'-diphospho)-2-C-methyl-D-erythritol <=> 2-C-Methyl-D-erythritol 2,4-cyclodiphosphate + CMP (R05637, EC 4.6.1.12). Catalysed by 2-C-methyl-D-erythritol 2,4-cyclodiphosphate synthase: BSQ88_08835.
6) 2-C-Methyl-D-erythritol 2,4-cyclodiphosphate => 1-Hydroxy-2-methyl-2-butenyl 4-diphosphate. 2-C-Methyl-D-erythritol 2,4-cyclodiphosphate + 2 Reduced ferredoxin <=> 1-Hydroxy-2-methyl-2-butenyl 4-diphosphate + H2O + 2 Oxidized ferredoxin (R08689, EC 1.17.7.1). Catalysed by (E)-4-hydroxy-3-methylbut-2-enyl-diphosphate synthase: BSQ88_01595. Alternatively: 1-Hydroxy-2-methyl-2-butenyl 4-diphosphate + H2O + Oxidized flavodoxin <=> 2-C-Methyl-D-erythritol 2,4-cyclodiphosphate + Reduced flavodoxin (R10859, EC 1.17.7.3). Catalysed by (E)-4-hydroxy-3-methylbut-2-enyl-diphosphate synthase: BSQ88_01595.
7) 1-Hydroxy-2-methyl-2-butenyl 4-diphosphate => Isopentenyl diphosphate. 1-Hydroxy-2-methyl-2-butenyl 4-diphosphate + 2 Reduced ferredoxin + 2 H+ <=> Isopentenyl diphosphate + 2 Oxidized ferredoxin + H2O (R05884, EC 1.17.7.4). Catalysed by 4-hydroxy-3-methylbut-2-en-1-yl diphosphate reductase: ispH (BSQ88_09990).
8) Isopentenyl diphosphate <=> Dimethylallyl diphosphate. Reaction R01123. No gene is listed for this step.

C10-C20 isoprenoid biosynthesis, bacteria (module M00364, partly present)
1) Dimethylallyl diphosphate + Isopentenyl diphosphate => Geranyl diphosphate. Dimethylallyl diphosphate + Isopentenyl diphosphate <=> Diphosphate + Geranyl diphosphate (R01658, EC 2.5.1.1). Catalysed by geranylgeranyl diphosphate synthase, type II: BSQ88_02630.
2) Geranyl diphosphate + Isopentenyl diphosphate => trans,trans-Farnesyl diphosphate. Geranyl diphosphate + Isopentenyl diphosphate <=> Diphosphate + trans,trans-Farnesyl diphosphate (R02003, EC 2.5.1.10). Catalysed by geranylgeranyl diphosphate synthase, type II: BSQ88_02630.
3) trans,trans-Farnesyl diphosphate + Isopentenyl diphosphate => Geranylgeranyl diphosphate. trans,trans-Farnesyl diphosphate + Isopentenyl diphosphate <=> Diphosphate + Geranylgeranyl diphosphate (R02061, EC 2.5.1.29). Catalysed by geranylgeranyl diphosphate synthase, type II: BSQ88_02630.

Further reactions
  Acetyl-CoA <=> Acetoacetyl-CoA. 2 Acetyl-CoA <=> CoA + Acetoacetyl-CoA (R00238, EC 2.3.1.9). Catalysed by acetyl-CoA C-acetyltransferase: BSQ88_04235.
  1-Hydroxy-2-methyl-2-butenyl 4-diphosphate => Dimethylallyl diphosphate. Dimethylallyl diphosphate + 2 Oxidized ferredoxin + H2O <=> 1-Hydroxy-2-methyl-2-butenyl 4-diphosphate + 2 Reduced ferredoxin + 2 H+ (R08210, EC 1.17.7.4). Catalysed by 4-hydroxy-3-methylbut-2-en-1-yl diphosphate reductase: ispH.
  trans,trans-Farnesyl diphosphate => di-trans,poly-cis-Undecaprenyl diphosphate. trans,trans-Farnesyl diphosphate + 8 Isopentenyl diphosphate <=> di-trans,poly-cis-Undecaprenyl diphosphate + 8 Diphosphate (R06447, EC 2.5.1.31). Catalysed by undecaprenyl diphosphate synthase: BSQ88_09620.
